Pathway: Basal transcription factors - Bubalus bubalis (water buffalo)
KEGG pathway bbub03022
Organism: Bubalus bubalis (water buffalo) (Eukaryotes > Animals > Mammals > Artiodactyla)
The steps and any description are KEGG's general ones. This genome's genes are matched to them by orthology.
Class: Genetic Information Processing > Transcription

Genes
- CDK7 (102411842): cyclin-dependent kinase 7 isoform X4 [K02202; EC 2.7.11.22, 2.7.11.23]
- TBPL2 (102394310): TATA box-binding protein-like 2 isoform X1 [K03120]
- TBP (102395512): TATA-box-binding protein [K03120]
- TBPL1 (102407125): TATA box-binding protein-like 1 [K03120]
- 102408938: TATA-box-binding protein-like isoform X2 [K03120]
- 102391699: LOW QUALITY PROTEIN: general transcription factor II-I-like [K03121]
- GTF2I (102414224): general transcription factor II-I isoform X1 [K03121]
- GTF2A1 (102402646): transcription initiation factor IIA subunit 1 [K03122]
- GTF2A1L (102406364): TFIIA-alpha and beta-like factor isoform X1 [K03122]
- 102408689: transcription initiation factor IIA subunit 1-like [K03122]
- GTF2A2 (102397699): transcription initiation factor IIA subunit 2 [K03123]
- GTF2B (102390737): transcription initiation factor IIB [K03124]
- TAF1 (102394632): transcription initiation factor TFIID subunit 1 isoform X4 [K03125; EC 2.3.1.48, 2.7.11.1]
- TAF12 (102405572): transcription initiation factor TFIID subunit 12 isoform X1 [K03126]
- TAF13 (102399641): transcription initiation factor TFIID subunit 13 [K03127]
- TAF2 (102392067): transcription initiation factor TFIID subunit 2 isoform X1 [K03128]
- TAF4B (102414987): transcription initiation factor TFIID subunit 4B isoform X2 [K03129]
- TAF4 (102415083): transcription initiation factor TFIID subunit 4 [K03129]
- TAF5 (102393977): transcription initiation factor TFIID subunit 5 [K03130]
- 102396462: TAF5-like RNA polymerase II p300\/CBP-associated factor-associated factor 65 kDa subunit 5L [K03130]
- TAF5L (102409861): TAF5-like RNA polymerase II p300\/CBP-associated factor-associated factor 65 kDa subunit 5L isoform X2 [K03130]
- TAF6 (102410922): transcription initiation factor TFIID subunit 6 [K03131]
- TAF6L (102415928): TAF6-like RNA polymerase II p300\/CBP-associated factor-associated factor 65 kDa subunit 6L [K03131]
- TAF7 (102389895): transcription initiation factor TFIID subunit 7 [K03132]
- TAF7L (102396951): transcription initiation factor TFIID subunit 7-like [K03132]
- TAF9B (102392816): transcription initiation factor TFIID subunit 9B [K03133]
- TAF10 (102402828): transcription initiation factor TFIID subunit 10 [K03134]
- TAF11 (102414524): transcription initiation factor TFIID subunit 11 [K03135]
- GTF2E1 (102398372): general transcription factor IIE subunit 1 isoform X1 [K03136]
- GTF2E2 (102396756): transcription initiation factor IIE subunit beta isoform X1 [K03137]
- 102414550: general transcription factor IIE subunit 2 [K03137]
- GTF2F1 (102413935): general transcription factor IIF subunit 1 [K03138]
- GTF2F2 (102415098): general transcription factor IIF subunit 2 isoform X1 [K03139; EC 5.6.2.-]
- 123334152: general transcription factor IIF subunit 2-like [K03139; EC 5.6.2.-]
- GTF2H1 (102410718): general transcription factor IIH subunit 1 [K03141]
- GTF2H3 (102416570): general transcription factor IIH subunit 3 isoform X1 [K03143]
- GTF2H4 (102400837): general transcription factor IIH subunit 4 isoform X1 [K03144]
- CCNH (102415135): cyclin-H isoform X3 [K06634]
- MNAT1 (102393309): CDK-activating kinase assembly factor MAT1 isoform X2 [K10842]
- ERCC3 (102407279): general transcription and DNA repair factor IIH helicase subunit XPB [K10843; EC 5.6.2.4]
- ERCC2 (102390910): general transcription and DNA repair factor IIH helicase subunit XPD isoform X1 [K10844; EC 5.6.2.3]
- GTF2H5 (102398250): general transcription factor IIH subunit 5 [K10845]
- TAF9 (102409309): transcription initiation factor TFIID subunit 9 [K14535]
- 112579548: transcription initiation factor TFIID subunit 9-like [K14535]
- TAF8 (102413424): transcription initiation factor TFIID subunit 8 isoform X4 [K14649]
- TAF3 (102400742): transcription initiation factor TFIID subunit 3 isoform X2 [K14650]
- TAF15 (102392949): TATA-binding protein-associated factor 2N isoform X3 [K14651]
